A KEGG organism pathway
Organism: Paracoccus aminophilus (Prokaryotes > Bacteria > Alphaproteobacteria > Paracoccus)
Derived from the reference map by orthology, which does not show that the pathway is active here.

## Reaction sequence 1 (genes listed for only part of it)
1. Hydroxyproline <=> cis-4-Hydroxy-D-proline (R03296, EC 5.1.1.8). Catalysed by 4-hydroxyproline epimerase: JCM7686_pAMI5p193.
2. cis-4-Hydroxy-D-proline => 1-Pyrroline-4-hydroxy-2-carboxylate. Reaction R11428. No gene is listed for this step.
3. 1-Pyrroline-4-hydroxy-2-carboxylate => 2,5-Dioxopentanoate. 1-Pyrroline-4-hydroxy-2-carboxylate + H2O <=> 2,5-Dioxopentanoate + Ammonia (R02280, EC 3.5.4.22). Catalysed by 1-pyrroline-4-hydroxy-2-carboxylate deaminase: JCM7686_pAMI5p165, JCM7686_pAMI4p143.
4. 2,5-Dioxopentanoate => 2-Oxoglutarate. 2,5-Dioxopentanoate + NADP+ + H2O <=> 2-Oxoglutarate + NADPH + H+ (R00264, EC 1.2.1.26). Catalysed by 2,5-dioxopentanoate dehydrogenase: JCM7686_0117.

## Further reactions
- D-Arginine => 5-Guanidino-2-oxopentanoate. D-Arginine + Acceptor + H2O <=> 5-Guanidino-2-oxopentanoate + Ammonia + Reduced acceptor (R11018, EC 1.4.99.6). Catalysed by D-arginine dehydrogenase: JCM7686_0903.
- D-Ornithine <=> 5-Amino-2-oxopentanoic acid. D-Ornithine + 2-Oxo acid <=> 5-Amino-2-oxopentanoic acid + D-Amino acid (R02459, EC 2.6.1.21). Catalysed by D-alanine transaminase: JCM7686_1436, JCM7686_3170, JCM7686_pAMI5p211.
- D-Arginine <=> 5-Guanidino-2-oxopentanoate. D-Arginine + 2-Oxo acid <=> 5-Guanidino-2-oxopentanoate + D-Amino acid (R02924, EC 2.6.1.21). Catalysed by D-alanine transaminase: JCM7686_1436, JCM7686_3170, JCM7686_pAMI5p211.
- L-Alanine <=> D-Alanine (R00401, EC 5.1.1.1). Catalysed by alanine racemase: JCM7686_1904.
- D-Alanine <=> Pyruvate. D-Alanine + 2-Oxoglutarate <=> Pyruvate + D-Glutamate (R01148, EC 2.6.1.21). Catalysed by D-alanine transaminase: JCM7686_1436, JCM7686_3170, JCM7686_pAMI5p211.
- D-Alanine => D-Alanyl-D-alanine. ATP + 2 D-Alanine <=> ADP + Orthophosphate + D-Alanyl-D-alanine (R01150, EC 6.3.2.4). Catalysed by D-alanine-D-alanine ligase: JCM7686_0687.
- D-Alanine <=> Pyruvate. D-Amino acid + Pyruvate <=> 2-Oxo acid + D-Alanine (R01344, EC 2.6.1.21). Catalysed by D-alanine transaminase: JCM7686_1436, JCM7686_3170, JCM7686_pAMI5p211.
- L-Aspartate <=> D-Aspartate (R00491, EC 5.1.1.13). Catalysed by aspartate racemase: JCM7686_0084, JCM7686_pAMI4p081.
- D-Glutamine => D-Glutamate. D-Glutamine + H2O <=> D-Glutamate + Ammonia (R01579, EC 3.5.1.2). Catalysed by glutaminase: JCM7686_2303; phosphoribosylformylglycinamidine synthase subunit PurQ / glutaminase: JCM7686_2825.
- D-Glutamate => UDP-N-acetylmuramoyl-L-alanyl-D-glutamate. ATP + UDP-N-acetylmuramoyl-L-alanine + D-Glutamate <=> ADP + Orthophosphate + UDP-N-acetylmuramoyl-L-alanyl-D-glutamate (R02783, EC 6.3.2.9). Catalysed by UDP-N-acetylmuramoylalanine--D-glutamate ligase: JCM7686_2545.
- N-Acetyl-D-glutamate <=> N-Acetyl-L-glutamate (R13097, EC 5.1.1.25). Catalysed by L-Ala-D/L-Glu epimerase / N-acetyl-D-glutamate racemase: JCM7686_3169.
- L-Glutamate <=> D-Glutamate (R00260, EC 5.1.1.3). Catalysed by glutamate racemase: JCM7686_2109.
- D-Serine <=> Pyruvate. D-Serine <=> Pyruvate + Ammonia (R00221, EC 4.3.1.18). Catalysed by D-serine dehydratase: JCM7686_pAMI5p255.
- D-Phenylalanine => Phenylpyruvate. D-Phenylalanine + H2O + Quinone <=> Phenylpyruvate + Ammonia + Hydroquinone (R01374, EC 1.4.5.1). Catalysed by D-amino-acid dehydrogenase: JCM7686_3162.
- D-Phenylalanine <=> Phenylpyruvate. D-Phenylalanine + 2-Oxoglutarate <=> Phenylpyruvate + D-Glutamate (R01582, EC 2.6.1.21). Catalysed by D-alanine transaminase: JCM7686_1436, JCM7686_3170, JCM7686_pAMI5p211.
- LL-2,6-Diaminoheptanedioate <=> meso-2,6-Diaminoheptanedioate (R02735, EC 5.1.1.7). Catalysed by diaminopimelate epimerase: JCM7686_0224.
- meso-2,6-Diaminoheptanedioate => L-Lysine. meso-2,6-Diaminoheptanedioate <=> L-Lysine + CO2 (R00451, EC 4.1.1.20). Catalysed by diaminopimelate decarboxylase: JCM7686_0520, JCM7686_pAMI5p005.
- D-Lysine => 6-Amino-2-oxohexanoate. D-Lysine + 2-Oxo acid <=> 6-Amino-2-oxohexanoate + D-Amino acid (R02851, EC 2.6.1.21). Catalysed by D-alanine transaminase: JCM7686_1436, JCM7686_3170, JCM7686_pAMI5p211.

## Compounds on the reference map, across all species
Pyruvate; L-Glutamate; 2-Oxoglutarate; Oxaloacetate; Glycine; L-Alanine; L-Lysine; L-Aspartate; L-Arginine; L-Glutamine; L-Serine; L-Methionine; L-Ornithine; L-Phenylalanine; Acetaldehyde; L-Cysteine; D-Alanine; Putrescine; L-Histidine; L-Proline; Phenylpyruvate; L-Threonine; D-Glutamate; D-Aspartate; 5-Aminopentanoate; 2,5-Dioxopentanoate; D-Ornithine; N-Acetyl-L-glutamate; LL-2,6-Diaminoheptanedioate; meso-2,6-Diaminoheptanedioate; UDP-N-acetylmuramoyl-L-alanyl-D-glutamate; D-Lysine; D-Serine; D-Proline; D-Arginine; D-Cysteine; D-Glutamine; D-Threonine; D-Methionine; D-Alanyl-D-alanine; 5-Amino-2-oxopentanoic acid; Hydroxyproline; 4-Methylthio-2-oxobutanoic acid; Bacitracin; Cadaverine; D-Lombricine; 5-Oxo-D-proline; D-Phenylalanine; N-Phospho-D-lombricine; 6-Amino-2-oxohexanoate; 2-Amino-4-oxopentanoic acid; cis-4-Hydroxy-D-proline; 1-Pyrroline-2-carboxylate; 5-Guanidino-2-oxopentanoate; 5-D-Glutamyl-D-glutamyl-peptide; (2R,4S)-2,4-Diaminopentanoate; O-D-Alanyl-poly(ribitol phosphate); 1-Pyrroline-4-hydroxy-2-carboxylate; D-Alanyl-alanyl-poly(glycerolphosphate); (2R,5S)-2,5-Diaminohexanoate; N-Acetyl-D-phenylalanine; 2-Amino-5-oxohexanoate; Linatine; 2-Oxo-4-hydroxy-5-aminovalerate; Pyrrole-2-carboxylate; D-Histidine; Staphylopine; (2S)-2-Amino-4-{[(1R)-1-carboxy-2-(1H-imidazol-4-yl)ethyl]amino}butanoate; N-Acetyl-D-glutamate

Name of this pathway: D-Amino acid metabolism - Paracoccus aminophilus
KEGG pathway pami00470
Class: Metabolism > Metabolism of other amino acids

## Related pathways
- Glycolysis / Gluconeogenesis; Citrate cycle (TCA cycle); Alanine, aspartate and glutamate metabolism; Glycine, serine and threonine metabolism; Cysteine and methionine metabolism; Lysine biosynthesis; Lysine degradation; Arginine and proline metabolism; Histidine metabolism; Phenylalanine metabolism; Peptidoglycan biosynthesis; Pyruvate metabolism
